2736605.3 (emmamglass/ProbioticsAndWomensHealth): Histidine metabolism
Organism: Microbacterium tenebrionis
16 reactions and 18 genes.
The model file names no subsystems; reactions are grouped by the subsystem or pathway that their identifiers have in BiGG, VMH, KEGG or MetaCyc, so a group may be only a fragment of its pathway.
The model names genes by KEGG entries, such as moy:CVS54_00299. These are probably homologs, not this organism's own genes.

reaction | equation | compartment | EC | gene rule | PMID
4,5-Dihydro-4-oxo-5-imidazolepropanoate hydro-lyase | 4-Imidazolone-5-propanoate <-> Urocanate + H2O | cytosol | 4.2.1.49 | moy:CVS54_00299 | -
4-imidazolone-5-propanoate amidohydrolase | H2O + 4-Imidazolone-5-propanoate -> N-Formimino-L-glutamate | cytosol | 3.5.2.7 | moy:CVS54_00300 | -
3-Methylimidazole acetaldehyde:NAD+ oxidoreductase | Methylimidazoleacetaldehyde + H2O + NAD <-> Methylimidazoleacetate + NADH + 2 H+ | cytosol | 1.2.1.5 | rfa:A3L23_01358 | -
Imidazole acetaldehyde:NAD+ oxidoreductase | Imidazole acetaldehyde + H2O + NAD <-> 4-Imidazoleacetate + NADH + 2 H+ | cytosol | 1.2.1.3 | artp:E5206_02555 | -
Phosphoribosyladenosine Triphosphate:Pyrophosphate Phosphoribosyltransferase | ATP + PRPP -> PPi + H+ + Phosphoribosyl-ATP | cytosol | 2.4.2.17 | mix:AB663_002523 | -
Phosphoribosyl-Atp Pyrophosphatase | Phosphoribosyl-ATP + H2O -> Phosphoribosyl-AMP + PPi + 2 H+ | cytosol | 3.6.1.31 | moy:CVS54_01873 | -
1-(5-phospho-D-ribosyl)-AMP 1,6-hydrolase | H2O + Phosphoribosyl-AMP <-> phosphoribosylformiminoaicar-phosphate | cytosol | 3.5.4.19 | mix:AB663_002521 | -
1-(5-Phosphoribosyl)-5-[(5-Phosphoribosylamino)Methylideneamino]Imidazole-4-Carboxamide Ketol-Isomerase | phosphoribosylformiminoaicar-phosphate <-> phosphoribulosylformimino-AICAR-phosphate | cytosol | 5.3.1.16 | dku:Desku_1689 | -
GLUTAMIDOTRANS-RXN | phosphoribulosylformimino-AICAR-phosphate + L-Glutamine -> D-erythro-imidazol-glycerol-phosphate + AICAR + L-Glutamate + H+ | cytosol | 2.4.2.-, 4.1.3.-, 4.3.2.10 | moy:CVS54_01875 or moy:CVS54_01317 | -
5-Amino-2-oxopentanoate:2-oxoglutarate aminotransferase | imidazole acetol-phosphate + L-Glutamate <-> L-histidinol-phosphate + 2-Oxoglutarate | cytosol | 2.6.1.9 | mfol:DXT68_16175 or cku:UL82_00420 or mip:AXH82_00480 | -
HISTIDPHOS-RXN | H2O + L-histidinol-phosphate -> Phosphate + L-Histidinol | cytosol | 3.1.3.15 | mfol:DXT68_07175 | -
Histidinol dehydrogenase | L-Histidinol + NAD <-> NADH + H+ + L-Histidinal | cytosol | 1.1.1.23 | moy:CVS54_01505 | -
Histidinal dehydrogenase | L-Histidinal + H2O + NAD <-> NADH + 2 H+ + L-Histidine | cytosol | 1.1.1.23 | moy:CVS54_01505 | -
L-Histidine Ammonia-Lyase (Urocanate-Forming) | L-Histidine -> Urocanate + NH3 | cytosol | 4.3.1.3 | micr:BMW26_15220 | -
N-Formimino-L-glutamate formiminohydrolase | Formamide + L-Glutamate -> N-Formimino-L-glutamate + H2O | cytosol | 3.5.3.8 | mfol:DXT68_12070 | -
D-erythro-1-(Imidazol-4-yl)glycerol 3-phosphate hydro-lyase | D-erythro-imidazol-glycerol-phosphate -> H2O + imidazole acetol-phosphate | cytosol | 4.2.1.19 | moy:CVS54_01316 | -